EMBL GEMs Gordonia kroppenstedtii DSM 45133 NP8 5: Methionine Metabolism
Organism: Gordonia kroppenstedtii DSM 45133 NP8 5
16 reactions and 13 genes.
The model file names no subsystems; reactions are grouped by the subsystem or pathway that their identifiers have in BiGG, VMH, KEGG or MetaCyc, so a group may be only a fragment of its pathway.

1. Homoserine O trans acetylase (HSERTA), EC 2.3.1.31
   Acetyl-CoA + L-Homoserine ⇌ CoA + O Acetyl L homoserine  (cytosol)
   Genes: WP_018180779.1

2. Metb1 (METB1), EC 2.5.1.48
   L-Cysteine + O Acetyl L homoserine → Acetate + L-Cystathionine + H+  (cytosol)

3. Cystathionine b-lyase (CYSTL), EC 4.4.1.8
   L-Cystathionine + H2O → L-Homocysteine + Ammonium + Pyruvate  (cytosol)
   Genes: WP_018180778.1

4. Adenosylhomocysteinase (AHCi), EC 3.3.1.1
   S-Adenosyl-L-homocysteine + H2O ⇌ Adenosine + L-Homocysteine  (cytosol)
   Genes: WP_018180991.1

5. Cystathionine beta synthase (CYSTS), EC 4.2.1.22
   L-Homocysteine + L-Serine → L-Cystathionine + H2O  (cytosol)
   Genes: WP_018177523.1

6. Homocysteine S-methyltransferase (HCYSMT), EC 2.1.1.10
   S-Adenosyl-L-methionine + L-Homocysteine → S-Adenosyl-L-homocysteine + H+ + L-Methionine  (cytosol)
   Genes: WP_018178546.1

7. Cytosine 5 methyltransferase (CYTOM), EC 2.1.1.37
   S-Adenosyl-L-methionine + Cytosine ⇌ S-Adenosyl-L-homocysteine + H+ + 5-Methylcytosine  (cytosol)

8. Methionine adenosyltransferase (METAT), EC 2.5.1.6
   ATP + H2O + L-Methionine → S-Adenosyl-L-methionine + Phosphate + Diphosphate  (cytosol)
   Genes: WP_018179470.1

9. Methionine oxidation (spontaneous) (METOX1s)
   Hydrogen peroxide + L-Methionine → H2O + L-Methionine Sulfoxide  (cytosol)
   Genes: none (spontaneous)

10. L-methionine-S-oxide reductase (METSOXR1), EC 1.8.4.14
   L-Methionine Sulfoxide + Reduced thioredoxin → H2O + L-Methionine + Oxidized thioredoxin  (cytosol)
   Genes: (WP_018177307.1 and WP_026303830.1) or (WP_018179413.1 and WP_026303830.1)

11. Methionine oxidation 2 (spontaneous) (METOX2s)
   Hydrogen peroxide + L-Methionine → H2O + L-methionine-R-sulfoxide  (cytosol)
   Genes: none (spontaneous)

12. L-methionine-R-sulfoxide reductase (METSOXR2), EC 1.8.4.14
   L-methionine-R-sulfoxide + Reduced thioredoxin → H2O + L-Methionine + Oxidized thioredoxin  (cytosol)
   Genes: WP_018177175.1

13. Methionine synthase (METS), EC 2.1.1.13
   5-Methyltetrahydrofolate + L-Homocysteine → H+ + L-Methionine + 5,6,7,8-Tetrahydrofolate  (cytosol)
   Genes: WP_018179325.1

14. Homoserine O-succinyltransferase (HSST), EC 2.3.1.46
   L-Homoserine + Succinyl-CoA → CoA + O-Succinyl-L-homoserine  (cytosol)

15. O-succinylhomoserine lyase (L-cysteine) (SHSL1), EC 2.5.1.48
   L-Cysteine + O-Succinyl-L-homoserine → L-Cystathionine + H+ + Succinate  (cytosol)
   Genes: WP_018177522.1 and WP_026303245.1

16. O succinylhomoserine lyase  elimination   reversible (SHSL4r), EC 4.2.99.9
   H2O + O-Succinyl-L-homoserine → 2-Oxobutanoate + H+ + Ammonium + Succinate  (cytosol)
   Genes: WP_018177522.1 and WP_026303245.1

Genes: WP_018180991.1, WP_018180778.1, WP_018177523.1, WP_018178546.1, WP_018180779.1, WP_018179470.1, WP_018179325.1, WP_018177307.1, WP_026303830.1, WP_018179413.1, WP_018177175.1, WP_018177522.1, WP_026303245.1